Dimethylallyl diphosphate biosynthesis in Bradyrhizobium oligotrophicum S58

Class: Isoprenoid biosynthesis. Proteins placed by automatic annotation (unreviewed entries).

Sub-pathway: dimethylallyl diphosphate from (2E)-4-hydroxy-3-methylbutenyl diphosphate
Step 1 of 1: 4-hydroxy-3-methylbut-2-enyl diphosphate reductase (EC 1.17.7.4). Genes: ispH (S58_10160, M4Z2P9), ispH (S58_49870, M4ZBY5)
  dimethylallyl diphosphate + 2 oxidized [2Fe-2S]-[ferredoxin] + H2O = (2E)-4-hydroxy-3-methylbut-2-enyl diphosphate + 2 reduced [2Fe-2S]-[ferredoxin] + 2 H(+) [RHEA:24825]
  isopentenyl diphosphate + 2 oxidized [2Fe-2S]-[ferredoxin] + H2O = (2E)-4-hydroxy-3-methylbut-2-enyl diphosphate + 2 reduced [2Fe-2S]-[ferredoxin] + 2 H(+) [RHEA:24488]
